L-serine biosynthesis in Fusarium vanettenii 77-13-4

Class: Amino-acid biosynthesis. Proteins placed by automatic annotation (unreviewed entries).

Sub-pathway: L-serine from 3-phospho-D-glycerate
Step 1 of 3: phosphoglycerate dehydrogenase (EC 1.1.1.95). Genes: NECHADRAFT_99347 (C7Z561)
  (2R)-3-phosphoglycerate + NAD(+) = 3-phosphooxypyruvate + NADH + H(+) [RHEA:12641]
Step 1 of 3: phosphoglycerate dehydrogenase (EC 1.1.1.95); 2-oxoglutarate reductase (EC 1.1.1.399). Genes: NECHADRAFT_105233 (C7YTE6)
  (2R)-3-phosphoglycerate + NAD(+) = 3-phosphooxypyruvate + NADH + H(+) [RHEA:12641]
  (R)-2-hydroxyglutarate + NAD(+) = 2-oxoglutarate + NADH + H(+) [RHEA:49612]
Step 2 of 3: phosphoserine transaminase (EC 2.6.1.52). Genes: NECHADRAFT_101712 (C7YUS7)
  O-phospho-L-serine + 2-oxoglutarate = 3-phosphooxypyruvate + L-glutamate [RHEA:14329]
  4-(phosphooxy)-L-threonine + 2-oxoglutarate = (R)-3-hydroxy-2-oxo-4-phosphooxybutanoate + L-glutamate [RHEA:16573]

Not placed at a step:
Other members. Genes: NECHADRAFT_99699 (C7YML7)
